Histidine metabolism - Sphingobacterium mizutaii
KEGG pathway smiz00340
Organism: Sphingobacterium mizutaii (Prokaryotes > Bacteria > Bacteroidota > Sphingobacterium)
Projected from a reference pathway through KEGG orthologs, so not all of it need apply to this organism.
Only part of this genome's gene assignments is listed here.
Class: Metabolism > Amino acid metabolism

[Histidine biosynthesis, PRPP => histidine (module M00026, complete in this genome)]
Step 1: 5-Phospho-alpha-D-ribose 1-diphosphate <=> 1-(5-Phospho-D-ribosyl)-ATP. 1-(5-Phospho-D-ribosyl)-ATP + Diphosphate <=> ATP + 5-Phospho-alpha-D-ribose 1-diphosphate (R01071, EC 2.4.2.17). Catalysed by ATP phosphoribosyltransferase: hisG (4412673_01768).
Step 2: 1-(5-Phospho-D-ribosyl)-ATP => Phosphoribosyl-AMP. 1-(5-Phospho-D-ribosyl)-ATP + H2O <=> Phosphoribosyl-AMP + Diphosphate (R04035, EC 3.6.1.31). Catalysed by phosphoribosyl-AMP cyclohydrolase / phosphoribosyl-ATP pyrophosphohydrolase: hisE (4412673_00472).
Step 3: Phosphoribosyl-AMP => 5-(5-Phospho-D-ribosylaminoformimino)-1-(5-phosphoribosyl)-imidazole-4-carboxamide. Phosphoribosyl-AMP + H2O <=> 5-(5-Phospho-D-ribosylaminoformimino)-1-(5-phosphoribosyl)-imidazole-4-carboxamide (R04037, EC 3.5.4.19). Catalysed by phosphoribosyl-AMP cyclohydrolase / phosphoribosyl-ATP pyrophosphohydrolase: hisE.
Step 4: 5-(5-Phospho-D-ribosylaminoformimino)-1-(5-phosphoribosyl)-imidazole-4-carboxamide <=> N-(5'-Phospho-D-1'-ribulosylformimino)-5-amino-1-(5''-phospho-D-ribosyl)-4-imidazolecarboxamide (R04640, EC 5.3.1.16). Catalysed by phosphoribosylformimino-5-aminoimidazole carboxamide ribotide isomerase: hisA (4412673_00470).
Step 5: N-(5'-Phospho-D-1'-ribulosylformimino)-5-amino-1-(5''-phospho-D-ribosyl)-4-imidazolecarboxamide => D-erythro-1-(Imidazol-4-yl)glycerol 3-phosphate. N-(5'-Phospho-D-1'-ribulosylformimino)-5-amino-1-(5''-phospho-D-ribosyl)-4-imidazolecarboxamide + L-Glutamine <=> D-erythro-1-(Imidazol-4-yl)glycerol 3-phosphate + 1-(5'-Phosphoribosyl)-5-amino-4-imidazolecarboxamide + L-Glutamate (R04558, EC 4.3.2.10). Catalysed by imidazole glycerol-phosphate synthase subunit HisF: hisF (4412673_00471); imidazole glycerol-phosphate synthase subunit HisH: hisH1 (4412673_00469).
Step 6: D-erythro-1-(Imidazol-4-yl)glycerol 3-phosphate => 3-(Imidazol-4-yl)-2-oxopropyl phosphate. D-erythro-1-(Imidazol-4-yl)glycerol 3-phosphate <=> 3-(Imidazol-4-yl)-2-oxopropyl phosphate + H2O (R03457, EC 4.2.1.19). Catalysed by imidazoleglycerol-phosphate dehydratase / histidinol-phosphatase: hisB (4412673_00468).
Step 7: 3-(Imidazol-4-yl)-2-oxopropyl phosphate <=> L-Histidinol phosphate. L-Histidinol phosphate + 2-Oxoglutarate <=> 3-(Imidazol-4-yl)-2-oxopropyl phosphate + L-Glutamate (R03243, EC 2.6.1.9). Catalysed by histidinol-phosphate aminotransferase: hisC (4412673_00467).
Step 8: L-Histidinol phosphate => L-Histidinol. L-Histidinol phosphate + H2O <=> L-Histidinol + Orthophosphate (R03013, EC 3.1.3.15). Catalysed by imidazoleglycerol-phosphate dehydratase / histidinol-phosphatase: hisB.
Step 9: L-Histidinol => L-Histidinal. L-Histidinol + NAD+ <=> L-Histidinal + NADH + H+ (R03012, EC 1.1.1.23). Catalysed by histidinol dehydrogenase: hisD (4412673_01767).
Step 10: L-Histidinal => L-Histidine. L-Histidinal + H2O + NAD+ <=> L-Histidine + NADH + H+ (R01163, EC 1.1.1.23). Catalysed by histidinol dehydrogenase: hisD.

[Histidine degradation, histidine => N-formiminoglutamate => glutamate (module M00045, complete in this genome)]
Step 1: L-Histidine => Urocanate. L-Histidine <=> Urocanate + Ammonia (R01168, EC 4.3.1.3). Catalysed by histidine ammonia-lyase: hutH (4412673_03070).
Step 2: Urocanate => 4-Imidazolone-5-propanoate. 4-Imidazolone-5-propanoate <=> Urocanate + H2O (R02914, EC 4.2.1.49). Catalysed by urocanate hydratase: hutU (4412673_03068).
Step 3: 4-Imidazolone-5-propanoate => N-Formimino-L-glutamate. 4-Imidazolone-5-propanoate + H2O <=> N-Formimino-L-glutamate (R02288, EC 3.5.2.7). Catalysed by imidazolonepropionase: hutI (4412673_03069).
Step 4: N-Formimino-L-glutamate => N-Formyl-L-glutamate. Reaction R02286.
Step 5: N-Formyl-L-glutamate => L-Glutamate. Reaction R00525.
  Alternative to steps 4-5: N-Formimino-L-glutamate => L-Glutamate. N-Formimino-L-glutamate + H2O <=> L-Glutamate + Formamide (R02285, EC 3.5.3.8). Catalysed by formiminoglutamase: hutG_1 (4412673_03067), hutG_2 (4412673_03528).

[Further reactions]
  Imidazole-4-acetaldehyde => Imidazole-4-acetate. Imidazole-4-acetaldehyde + NAD+ + H2O <=> Imidazole-4-acetate + NADH + H+ (R04065, EC 1.2.1.3). Catalysed by aldehyde dehydrogenase (NAD+): calB_1 (4412673_00059), calB_2 (4412673_00124).
  N-Methylhistamine => Methylimidazole acetaldehyde. N-Methylhistamine + H2O + Oxygen <=> Methylimidazole acetaldehyde + Ammonia + Hydrogen peroxide (R04674, EC 1.4.3.4). Catalysed by monoamine oxidase: puo (4412673_01663).

[Modules complete in this genome]
  Histidine biosynthesis, PRPP => histidine (M00026)
  Histidine degradation, histidine => N-formiminoglutamate => glutamate (M00045)
